Glycolysis/gluconeogenesis in Paeniclostridium sordellii MGYG HGUT 00157
Subsystem of AGORA2 Paeniclostridium sordellii MGYG HGUT 00157, a genome-scale metabolic model of Paeniclostridium sordellii MGYG HGUT 00157, version 2.01. It holds 29 reactions and 27 genes.
Reactions are grouped by the subsystem they have in other AGORA2 strains.

reaction | equation | compartment | EC | gene rule | PMID
6PHBG: 6-phospho-beta-glucosidase | H2O + Salicin 6-phosphate => 2-(Hydroxymethyl)phenol + D-Glucose 6-phosphate | cytoplasm | 3.2.1.86 | Paeniclostridium_sordellii_MGYG_HGUT_00157__.RAST.CDS.926 or Paeniclostridium_sordellii_MGYG_HGUT_00157__.RAST.CDS.2661 | -
G6PI: alpha-D-Glucose 6-phosphate ketol-isomerase | D-Glucose 6-phosphate <=> beta-D-glucose 6-phosphate | cytoplasm | 5.3.1.9 | Paeniclostridium_sordellii_MGYG_HGUT_00157__.RAST.CDS.381 | -
G6PI3: beta-D-Glucose 6-phosphate ketol-isomerase | beta-D-glucose 6-phosphate <=> D-Fructose 6-phosphate | cytoplasm | 5.3.1.9 | Paeniclostridium_sordellii_MGYG_HGUT_00157__.RAST.CDS.381 | -
PFK: Phosphofructokinase | ATP + D-Fructose 6-phosphate => ADP + D-Fructose 1,6-bisphosphate + H+ | cytoplasm | 2.7.1.11 | Paeniclostridium_sordellii_MGYG_HGUT_00157__.RAST.CDS.423 | -
FBA: Fructose-Bisphosphate Aldolase | D-Fructose 1,6-bisphosphate <=> Dihydroxyacetone phosphate + Glyceraldehyde 3-phosphate | cytoplasm | 4.1.2.13 | Paeniclostridium_sordellii_MGYG_HGUT_00157__.RAST.CDS.1135 | -
TPI: Triose-Phosphate Isomerase | Dihydroxyacetone phosphate <=> Glyceraldehyde 3-phosphate | cytoplasm | 5.3.1.1 | Paeniclostridium_sordellii_MGYG_HGUT_00157__.RAST.CDS.968 | -
GAPD: Glyceraldehyde-3-Phosphate Dehydrogenase | Glyceraldehyde 3-phosphate + NAD+ + phosphate <=> 3-Phospho-D-glyceroyl phosphate + H+ + NADH | cytoplasm | 1.2.1.12, 1.2.1.59 | Paeniclostridium_sordellii_MGYG_HGUT_00157__.RAST.CDS.970 or Paeniclostridium_sordellii_MGYG_HGUT_00157__.RAST.CDS.1729 | -
PGK: Phosphoglycerate Kinase | 3-Phospho-D-glycerate + ATP <=> 3-Phospho-D-glyceroyl phosphate + ADP | cytoplasm | 2.7.2.3 | Paeniclostridium_sordellii_MGYG_HGUT_00157__.RAST.CDS.969 | -
FBP: Fructose-Bisphosphatase | D-Fructose 1,6-bisphosphate + H2O => D-Fructose 6-phosphate + phosphate | cytoplasm | 3.1.3.11 | Paeniclostridium_sordellii_MGYG_HGUT_00157__.RAST.CDS.1516 or Paeniclostridium_sordellii_MGYG_HGUT_00157__.RAST.CDS.1948 | -
PGI: Glucose-6-Phosphate Isomerase | D-Glucose 6-phosphate <=> D-Fructose 6-phosphate | cytoplasm | 5.3.1.9 | Paeniclostridium_sordellii_MGYG_HGUT_00157__.RAST.CDS.381 | -
PGMT: Phosphoglucomutase | D-Glucose 1-phosphate <=> D-Glucose 6-phosphate | cytoplasm | 5.4.2.2, 5.4.2.5, 5.4.2.8 | - | -
6PHBG2: Salicin 6 phosphate glucohydrolase | H2O + Salicin 6-phosphate => 2-(Hydroxymethyl)phenol + beta-D-glucose 6-phosphate | cytoplasm | 3.2.1.86 | Paeniclostridium_sordellii_MGYG_HGUT_00157__.RAST.CDS.2661 or Paeniclostridium_sordellii_MGYG_HGUT_00157__.RAST.CDS.926 | -
AB6PGH: Arbutin 6-phosphate glucohydrolase | Arbutin 6-phosphate + H2O => D-Glucose 6-phosphate + Hydroquinone | cytoplasm | 3.2.1.86 | Paeniclostridium_sordellii_MGYG_HGUT_00157__.RAST.CDS.926 or Paeniclostridium_sordellii_MGYG_HGUT_00157__.RAST.CDS.2661 | -
AB6PGH2: Arbutin 6-phosphate glucohydrolase | Arbutin 6-phosphate + H2O => beta-D-glucose 6-phosphate + Hydroquinone | cytoplasm | 3.2.1.86 | Paeniclostridium_sordellii_MGYG_HGUT_00157__.RAST.CDS.2661 or Paeniclostridium_sordellii_MGYG_HGUT_00157__.RAST.CDS.926 | -
ALCD2x: alcohol dehydrogenase (ethanol) | Ethanol + NAD+ <=> Acetaldehyde + H+ + NADH | cytoplasm | 1.1.1.1, 1.1.1.71 | Paeniclostridium_sordellii_MGYG_HGUT_00157__.RAST.CDS.2316 or Paeniclostridium_sordellii_MGYG_HGUT_00157__.RAST.CDS.1157 | -
ALDD2x: Aldehyde Dehydrogenase (Acetaldehyde, NAD) | Acetaldehyde + H2O + NAD+ => Acetate + 2 H+ + NADH | cytoplasm | 1.2.1.3, 1.2.1.5 | Paeniclostridium_sordellii_MGYG_HGUT_00157__.RAST.CDS.320 | -
ACS: Acetyl Coenzyme A Synthetase | Acetate + ATP + CoA => Acetyl-CoA + AMP + Diphosphate | cytoplasm | 6.2.1.1 | - | -
BGLA1: 6-phospho-beta-glucosidase | 6-Phospho-beta-D-glucosyl-(1,4)-D-glucose + H2O => D-Glucose 6-phosphate + D-glucose | cytoplasm | 3.2.1.86 | Paeniclostridium_sordellii_MGYG_HGUT_00157__.RAST.CDS.2661 or Paeniclostridium_sordellii_MGYG_HGUT_00157__.RAST.CDS.926 | -
GALM1r: aldose 1-epimerase (glucose), reversible | beta D-glucose <=> D-glucose | cytoplasm | 5.1.3.3 | Paeniclostridium_sordellii_MGYG_HGUT_00157__.RAST.CDS.2593 | -
ENO: Enolase | D-Glycerate 2-phosphate <=> H2O + Phosphoenolpyruvate | cytoplasm | 4.2.1.11 | Paeniclostridium_sordellii_MGYG_HGUT_00157__.RAST.CDS.966 | -
PYK: Pyruvate Kinase | ADP + H+ + Phosphoenolpyruvate => ATP + Pyruvate | cytoplasm | 2.7.1.40 | Paeniclostridium_sordellii_MGYG_HGUT_00157__.RAST.CDS.422 | -
LDH_L: L-Lactate Dehydrogenase | L-lactate + NAD+ <=> H+ + NADH + Pyruvate | cytoplasm | 1.1.1.27 | Paeniclostridium_sordellii_MGYG_HGUT_00157__.RAST.CDS.2601 or Paeniclostridium_sordellii_MGYG_HGUT_00157__.RAST.CDS.1821 | -
PPDK: Pyruvate,phosphate dikinase. | ATP + phosphate + Pyruvate => AMP + H+ + Phosphoenolpyruvate + Diphosphate | cytoplasm | 2.7.9.1 | Paeniclostridium_sordellii_MGYG_HGUT_00157__.RAST.CDS.852 | -
FRUK: fructose-1-phosphate kinase | ATP + D-Fructose 1-phosphate => ADP + D-Fructose 1,6-bisphosphate + H+ | cytoplasm | 2.7.1.56 | Paeniclostridium_sordellii_MGYG_HGUT_00157__.RAST.CDS.1971 and Paeniclostridium_sordellii_MGYG_HGUT_00157__.RAST.CDS.909 | -
GLGC: glucose-1-phosphate adenylyltransferase | ATP + D-Glucose 1-phosphate + H+ => ADP alpha-D-glucoside(2-) + Diphosphate | cytoplasm | 2.7.7.27 | Paeniclostridium_sordellii_MGYG_HGUT_00157__.RAST.CDS.819 and Paeniclostridium_sordellii_MGYG_HGUT_00157__.RAST.CDS.820 | -
PDHc: pyruvate dehydrogenase (dihydrolipoamide dehydrogenase) | dihydrolipoamide + NAD+ => H+ + lipoamide + NADH | cytoplasm | 1.8.1.4 | Paeniclostridium_sordellii_MGYG_HGUT_00157__.RAST.CDS.494 | -
PFK_2: Phosphofructokinase | ATP + D-Tagatose 6-phosphate => ADP + H+ + D-Tagatose 1,6-biphosphate | cytoplasm | 2.7.1.11 | (Paeniclostridium_sordellii_MGYG_HGUT_00157__.RAST.CDS.1971 and Paeniclostridium_sordellii_MGYG_HGUT_00157__.RAST.CDS.909) or Paeniclostridium_sordellii_MGYG_HGUT_00157__.RAST.CDS.423 | -
PGM: Phosphoglycerate Mutase | D-Glycerate 2-phosphate <=> 3-Phospho-D-glycerate | cytoplasm | 5.4.2.1, 5.4.2.11, 5.4.2.12 | Paeniclostridium_sordellii_MGYG_HGUT_00157__.RAST.CDS.2585 or Paeniclostridium_sordellii_MGYG_HGUT_00157__.RAST.CDS.967 | -
r0392: D-Glyceraldehyde:NAD+ Oxidoreductase Ec:1.2.1.3 | D-Glyceraldehyde + H2O + NAD+ <=> D-glycerate + 2 H+ + NADH | cytoplasm | 1.2.1.3 | Paeniclostridium_sordellii_MGYG_HGUT_00157__.RAST.CDS.320 | -

Genes: Paeniclostridium_sordellii_MGYG_HGUT_00157__.RAST.CDS.926, Paeniclostridium_sordellii_MGYG_HGUT_00157__.RAST.CDS.2661, Paeniclostridium_sordellii_MGYG_HGUT_00157__.RAST.CDS.2316, Paeniclostridium_sordellii_MGYG_HGUT_00157__.RAST.CDS.1157, Paeniclostridium_sordellii_MGYG_HGUT_00157__.RAST.CDS.320, Paeniclostridium_sordellii_MGYG_HGUT_00157__.RAST.CDS.966, Paeniclostridium_sordellii_MGYG_HGUT_00157__.RAST.CDS.1135, Paeniclostridium_sordellii_MGYG_HGUT_00157__.RAST.CDS.1516, Paeniclostridium_sordellii_MGYG_HGUT_00157__.RAST.CDS.1948, Paeniclostridium_sordellii_MGYG_HGUT_00157__.RAST.CDS.1971, Paeniclostridium_sordellii_MGYG_HGUT_00157__.RAST.CDS.909, Paeniclostridium_sordellii_MGYG_HGUT_00157__.RAST.CDS.381, Paeniclostridium_sordellii_MGYG_HGUT_00157__.RAST.CDS.2593, Paeniclostridium_sordellii_MGYG_HGUT_00157__.RAST.CDS.970, Paeniclostridium_sordellii_MGYG_HGUT_00157__.RAST.CDS.1729, Paeniclostridium_sordellii_MGYG_HGUT_00157__.RAST.CDS.819, Paeniclostridium_sordellii_MGYG_HGUT_00157__.RAST.CDS.820, Paeniclostridium_sordellii_MGYG_HGUT_00157__.RAST.CDS.2601, Paeniclostridium_sordellii_MGYG_HGUT_00157__.RAST.CDS.1821, Paeniclostridium_sordellii_MGYG_HGUT_00157__.RAST.CDS.494, Paeniclostridium_sordellii_MGYG_HGUT_00157__.RAST.CDS.423, Paeniclostridium_sordellii_MGYG_HGUT_00157__.RAST.CDS.969, Paeniclostridium_sordellii_MGYG_HGUT_00157__.RAST.CDS.2585, Paeniclostridium_sordellii_MGYG_HGUT_00157__.RAST.CDS.967, Paeniclostridium_sordellii_MGYG_HGUT_00157__.RAST.CDS.852, Paeniclostridium_sordellii_MGYG_HGUT_00157__.RAST.CDS.422, Paeniclostridium_sordellii_MGYG_HGUT_00157__.RAST.CDS.968